L-serine biosynthesis in Mycolicibacterium mucogenicum DSM 44124

Class: Amino-acid biosynthesis. Proteins placed by automatic annotation (unreviewed entries).

Sub-pathway: L-serine from 3-phospho-D-glycerate
Step 1 of 3: phosphoglycerate dehydrogenase (EC 1.1.1.95); 2-oxoglutarate reductase (EC 1.1.1.399). Genes: C1S78_010615 (A0A8E4W4G0)
  (2R)-3-phosphoglycerate + NAD(+) = 3-phosphooxypyruvate + NADH + H(+) [RHEA:12641]
  (R)-2-hydroxyglutarate + NAD(+) = 2-oxoglutarate + NADH + H(+) [RHEA:49612]
Step 2 of 3: phosphoserine transaminase (EC 2.6.1.52). Genes: serC (C1S78_003545, A0A8E4R932)
  O-phospho-L-serine + 2-oxoglutarate = 3-phosphooxypyruvate + L-glutamate [RHEA:14329]
  4-(phosphooxy)-L-threonine + 2-oxoglutarate = (R)-3-hydroxy-2-oxo-4-phosphooxybutanoate + L-glutamate [RHEA:16573]
Step 3 of 3: phosphoserine phosphatase (EC 3.1.3.3). Genes: serB (C1S78_017610, A0A8E4R433)
  O-phospho-D-serine + H2O = D-serine + phosphate [RHEA:24873]
  O-phospho-L-serine + H2O = L-serine + phosphate [RHEA:21208]
